# RNA degradation - Furfurilactobacillus rossiae
KEGG pathway lros03018
Organism: Furfurilactobacillus rossiae (Prokaryotes > Bacteria > Bacilli > Furfurilactobacillus)
Genes are placed on KEGG's reference pathway by orthology. The organism may not use every step.
Only part of this genome's gene assignments is listed here.
Class: Genetic Information Processing > Folding, sorting and degradation

The correct processing, quality control and turnover of cellular RNA molecules are critical to many aspects in the expression of genetic information. In eukaryotes, two major pathways of mRNA decay exist and both pathways are initiated by poly(A) shortening of the mRNA. In the 5' to 3' pathway, this is followed by decapping which then permits the 5' to 3' exonucleolytic degradation of transcripts. In the 3' to 5' pathway, the exosome, a large multisubunit complex, plays a key role. The exosome exists in archaeal cells, too. In bacteria, endoribonuclease E, a key enzyme involved in RNA decay and processing, organizes a protein complex called degradosome. RNase E or R interacts with the phosphate-dependent exoribonuclease polynucleotide phosphorylase, DEAD-box helicases, and additional factors in the RNA-degrading complex.

Genes:
  LROSL1_2262: Polyphosphate kinase [K00937; EC 2.7.4.1]
  LROSL1_1884: Enolase [K01689; EC 4.2.1.11]
  LROSL1_1335: ATP-dependent DNA helicase RecQ [K03654; EC 5.6.2.4]
  LROSL1_2108: ATP-dependent DNA helicase RecQ [K03654; EC 5.6.2.4]
  LROSL1_1970: Heat shock protein 60 family chaperone GroEL [K04077; EC 5.6.1.7]
  LROSL1_0711: Cold-shock DEAD-box protein A [K05592; EC 5.6.2.7]
  LROSL1_1879: 3'-to-5' exoribonuclease RNase R [K12573; EC 3.1.13.1]
